Trehalose biosynthesis in Terriglobus saanensis SP1PR4

Class: Glycan biosynthesis. Proteins placed by automatic annotation (unreviewed entries).

Other members. Genes: AciPR4_3486 (E8UY06)
